Pathway: ABC transporters - Corylus avellana (European hazelnut)
KEGG pathway cave02010
Organism: Corylus avellana (European hazelnut) (Eukaryotes > Plants > Eudicots > Birch family)
Projected from a reference pathway through KEGG orthologs, so not all of it need apply to this organism.
Class: Environmental Information Processing > Membrane transport

Genes:
  ABCA1 (132162608): ABC transporter [K05643]
  ABCB28 (132180942): ABC transporter [K05657]
  132188289: ABC transporter
  132189665: ABC transporter
  132166437: putative ABC transporter
  132167639: ABC transporter
  ABCB1 (132191373): ABC transporter
  132168443: ABC transporter
  ABCB19 (132180674): ABC transporter
  132168882: ABC transporter
  132169196: ABC transporter
  ABCB9 (132169386): ABC transporter
  132181353: ABC transporter
  132171077: ABC transporter
  132171286: ABC transporter
  132171354: ABC transporter
  132171860: ABC transporter
  132173689: ABC transporter
  ABCB25 (132163259): ABC transporter [K05662]
  132167116: ABC transporter
